Response to Aluminum stress

Organism: Papaver somniferum
Source: Plant Reactome R-PSO-9639136; GO: response to aluminum ion (GO:0010044)

Inferred computationally, by protein orthology, from the curated rice pathway; names of forms and residue numbers follow that pathway's proteins.

Parent pathway: Response to heavy metals

Steps (the source gives no order):

Reaction 1: Efflux of UDP-Glucose
Reaction: UDP-Glc [cytosol] -> UDP-Glc [extracellular region]
Enzyme or catalyst: STAR1:STAR2 [plasma membrane], UDP-glucose transmembrane transporter activity
Where:
  UDP-Glc = UDP-alpha-D-glucose(2-)
  STAR1:STAR2 = complex of Homologues of STAR1, Homologues of STAR2
  Homologues of STAR1 = any of LOC113358564, LOC113299290
  Homologues of STAR2 = any of LOC113307542, LOC113320993

Reaction 2: Influx of Mg++
Reaction: Mg2+ [extracellular region] -> Mg2+ [cytosol]
Enzyme or catalyst: LOC113286275 [plasma membrane], magnesium ion transmembrane transporter activity

Reaction 3: Sequesteration of Al
Reaction: Al3+ [cytosol] -> Al3+ [plant-type vacuole lumen]
Enzyme or catalyst: Homologues of ALS1 [plant-type vacuole membrane], ABC-type transporter activity
Where:
  Al3+ = aluminium(3+)
  Homologues of ALS1 = any of C5167_022756, LOC113313809, LOC113272649

Reaction 4: Efflux of citrate
Reaction: CIT [cytosol] -> CIT [extracellular region]
Enzyme or catalyst: LOC113321753 [plasma membrane], citrate transmembrane transporter activity
Where:
  CIT = citrate(3-)

Genes (9): C5167_022756, LOC113272649, LOC113286275, LOC113299290, LOC113307542, LOC113313809, LOC113320993, LOC113321753, LOC113358564